Ubiquinone biosynthesis in Pseudoalteromonas espejiana

Class: Cofactor biosynthesis. Proteins placed by automatic annotation (unreviewed entries).

Member: chorismate lyase (EC 4.1.3.40). Genes: ubiC (PES01_16490, A0A510XUT4)
  chorismate = 4-hydroxybenzoate + pyruvate [RHEA:16505]
Member: 4-hydroxybenzoate polyprenyltransferase (EC 2.5.1.39). Genes: ubiA (PES01_16480, A0A510XUX3)
  all-trans-octaprenyl diphosphate + 4-hydroxybenzoate = 4-hydroxy-3-(all-trans-octaprenyl)benzoate + diphosphate [RHEA:27782]
Member: 2-methoxy-6-polyprenyl-1,4-benzoquinol methylase (EC 2.1.1.201); demethylmenaquinone methyltransferase (EC 2.1.1.163). Genes: ubiE (PES01_12620, A0A510XV39)
  a 2-methoxy-6-(all-trans-polyprenyl)benzene-1,4-diol + S-adenosyl-L-methionine = a 5-methoxy-2-methyl-3-(all-trans-polyprenyl)benzene-1,4-diol + S-adenosyl-L-homocysteine + H(+) [RHEA:28286]
  a 2-demethylmenaquinol + S-adenosyl-L-methionine = a menaquinol + S-adenosyl-L-homocysteine + H(+) [RHEA:42640]
Member: 4-hydroxy-3-polyprenylbenzoate decarboxylase (EC 4.1.1.98). Genes: ubiD (PES01_26890, A0A510XXR9)
  a 4-hydroxy-3-(all-trans-polyprenyl)benzoate + H(+) = a 2-(all-trans-polyprenyl)phenol + CO2 [RHEA:41680]
Member: 3-demethylubiquinol 3-O-methyltransferase (EC 2.1.1.64); 2-polyprenyl-6-hydroxyphenol methylase (EC 2.1.1.222). Genes: ubiG (PES01_31600, A0A510XZ23)
  a 3-demethylubiquinol + S-adenosyl-L-methionine = a ubiquinol + S-adenosyl-L-homocysteine + H(+) [RHEA:44380]
  a 3-(all-trans-polyprenyl)benzene-1,2-diol + S-adenosyl-L-methionine = a 2-methoxy-6-(all-trans-polyprenyl)phenol + S-adenosyl-L-homocysteine + H(+) [RHEA:31411]
Other members. Genes: ubiK (PES01_01230, A0A510XQH0), ubiJ (PES01_12630, A0A510XTQ5), ubiB (PES01_12640, A0A510XTU6), PES01_22370 (A0A510XWJ3), PES01_28470 (A0A510XYB0), visC (PES01_28460, A0A510XZD7)
